Organism: Cenchrus purpureus
Source: MapMan bin assignment (PLAZA 5.0)

Genes assigned to this bin (1):
- GWHGAORA002349

MapMan bin: RNA biosynthesis > RNA polymerase II-dependent transcription > transcription initiation > TATA box-binding protein (TBP) regulation > NC2 regulator heterodimer > component beta
Identifier: 15.3.3.6.1.2
Parent bin: RNA biosynthesis > RNA polymerase II-dependent transcription > transcription initiation > TATA box-binding protein (TBP) regulation > NC2 regulator heterodimer
